Phosphatidylethanolamine biosynthesis in [Pantoea] beijingensis

Class: Phospholipid metabolism. Proteins placed by automatic annotation (unreviewed entries).

Sub-pathway: phosphatidylethanolamine from CDP-diacylglycerol
Step 2 of 2: phosphatidylserine decarboxylase (EC 4.1.1.65). Genes: psd (ED28_05915, A0A443IFM7)
  a 1,2-diacyl-sn-glycero-3-phospho-L-serine + H(+) = a 1,2-diacyl-sn-glycero-3-phosphoethanolamine + CO2 [RHEA:20828]
